Amino sugar and nucleotide sugar metabolism - Radiobacillus deserti
KEGG pathway aqt00520
Organism: Radiobacillus deserti (Prokaryotes > Bacteria > Bacilli > Radiobacillus)
Derived from the reference map by orthology, which does not show that the pathway is active here.
Class: Metabolism > Glycan biosynthesis and metabolism

[UDP-MurNAc biosynthesis, Fru-6P => UDP-MurNAc (module M00995, complete in this genome)]
(1) D-Fructose 6-phosphate => D-Glucosamine 6-phosphate. L-Glutamine + D-Fructose 6-phosphate <=> L-Glutamate + D-Glucosamine 6-phosphate (R00768, EC 2.6.1.16). Catalysed by glutamine---fructose-6-phosphate transaminase (isomerizing): glmS (FN924_01085).
(2) D-Glucosamine 6-phosphate <=> alpha-D-Glucosamine 1-phosphate. alpha-D-Glucosamine 1-phosphate <=> D-Glucosamine 6-phosphate (R02060, EC 5.4.2.10). Catalysed by phosphoglucosamine mutase: FN924_01080.
(3) alpha-D-Glucosamine 1-phosphate => N-Acetyl-alpha-D-glucosamine 1-phosphate. Acetyl-CoA + alpha-D-Glucosamine 1-phosphate <=> CoA + N-Acetyl-alpha-D-glucosamine 1-phosphate (R05332, EC 2.3.1.157). Catalysed by bifunctional UDP-N-acetylglucosamine pyrophosphorylase / glucosamine-1-phosphate N-acetyltransferase: glmU (FN924_00345).
(4) N-Acetyl-alpha-D-glucosamine 1-phosphate => UDP-N-acetyl-alpha-D-glucosamine. UTP + N-Acetyl-alpha-D-glucosamine 1-phosphate <=> Diphosphate + UDP-N-acetyl-alpha-D-glucosamine (R00416, EC 2.7.7.23). Catalysed by bifunctional UDP-N-acetylglucosamine pyrophosphorylase / glucosamine-1-phosphate N-acetyltransferase: glmU.
(5) UDP-N-acetyl-alpha-D-glucosamine => UDP-N-acetyl-3-(1-carboxyvinyl)-D-glucosamine. Phosphoenolpyruvate + UDP-N-acetyl-alpha-D-glucosamine <=> UDP-N-acetyl-3-(1-carboxyvinyl)-D-glucosamine + Orthophosphate (R00660, EC 2.5.1.7). Catalysed by UDP-N-acetylglucosamine 1-carboxyvinyltransferase: murA (FN924_16590), FN924_16780.
(6) UDP-N-acetyl-3-(1-carboxyvinyl)-D-glucosamine => UDP-N-acetylmuramate. UDP-N-acetylmuramate + NAD+ <=> UDP-N-acetyl-3-(1-carboxyvinyl)-D-glucosamine + NADH + H+ (R03191, EC 1.3.1.98). Catalysed by UDP-N-acetylmuramate dehydrogenase: murB (FN924_02040). Alternatively: UDP-N-acetylmuramate + NADP+ <=> UDP-N-acetyl-3-(1-carboxyvinyl)-D-glucosamine + NADPH + H+ (R03192, EC 1.3.1.98). Catalysed by UDP-N-acetylmuramate dehydrogenase: murB.

[UDP-Glc biosynthesis, Glc => UDP-Glc (module M00549, complete in this genome)]
(1) alpha-D-Glucose => alpha-D-Glucose 6-phosphate. ATP + alpha-D-Glucose <=> ADP + alpha-D-Glucose 6-phosphate (R01786, EC 2.7.1.2). Catalysed by glucokinase: FN924_10635, FN924_18570.
(2) alpha-D-Glucose 6-phosphate <=> D-Glucose 1-phosphate. D-Glucose 1-phosphate <=> alpha-D-Glucose 6-phosphate (R00959, EC 5.4.2.2). Catalysed by phosphoglucomutase: FN924_16960.
(3) D-Glucose 1-phosphate <=> UDP-glucose. UTP + D-Glucose 1-phosphate <=> Diphosphate + UDP-glucose (R00289, EC 2.7.7.9). Catalysed by UTP--glucose-1-phosphate uridylyltransferase: galU (FN924_14370), galU (FN924_15535).

[UDP-Gal biosynthesis, Gal => UDP-Gal (module M00554, complete in this genome)]
(1) alpha-D-Galactose => alpha-D-Galactose 1-phosphate. ATP + alpha-D-Galactose <=> ADP + alpha-D-Galactose 1-phosphate (R01092, EC 2.7.1.6). Catalysed by galactokinase: FN924_17405.
(2) alpha-D-Galactose 1-phosphate <=> UDP-alpha-D-galactose. UDP-glucose + alpha-D-Galactose 1-phosphate <=> D-Glucose 1-phosphate + UDP-alpha-D-galactose (R00955, EC 2.7.7.12). Catalysed by UDPglucose--hexose-1-phosphate uridylyltransferase: galT (FN924_17415).

[UDP-GlcA/GalA biosynthesis, UDP-Glc => UDP-GlcA => UDP-GalA (module M00999, complete in this genome)]
(1) UDP-glucose => UDP-glucuronate. UDP-glucose + H2O + 2 NAD+ <=> UDP-glucuronate + 2 NADH + 2 H+ (R00286, EC 1.1.1.22). Catalysed by UDPglucose 6-dehydrogenase: FN924_15350.
(2) UDP-glucuronate <=> UDP-D-galacturonate (R01385, EC 5.1.3.6). Catalysed by UDP-glucuronate 4-epimerase: FN924_15345.

[Further reactions]
D-Fructose 6-phosphate <=> D-Mannose 6-phosphate. D-Mannose 6-phosphate <=> D-Fructose 6-phosphate (R00772, EC 5.3.1.8). Catalysed by mannose-6-phosphate isomerase: manA (FN924_18565).
UDP-glucose <=> UDP-alpha-D-galactose (R00291, EC 5.1.3.2). Catalysed by UDP-glucose 4-epimerase: galE (FN924_17410), FN924_03255.
D-Glucosamine 6-phosphate => D-Fructose 6-phosphate. D-Glucosamine 6-phosphate + H2O <=> D-Fructose 6-phosphate + Ammonia (R00765, EC 3.5.99.6). Catalysed by glucosamine-6-phosphate deaminase: nagB (FN924_14520).
UDP-N-acetyl-alpha-D-glucosamine <=> UDP-N-acetyl-D-mannosamine (R00420, EC 5.1.3.14). Catalysed by UDP-N-acetylglucosamine 2-epimerase (non-hydrolysing): FN924_16695.
N-Acetyl-D-glucosamine 6-phosphate => D-Glucosamine 6-phosphate. N-Acetyl-D-glucosamine 6-phosphate + H2O <=> D-Glucosamine 6-phosphate + Acetate (R02059, EC 3.5.1.25). Catalysed by N-acetylglucosamine-6-phosphate deacetylase: nagA (FN924_14525).
N-Acetyl-D-glucosamine => N-Acetyl-D-glucosamine 6-phosphate. Protein N(pi)-phospho-L-histidine + N-Acetyl-D-glucosamine <=> Protein histidine + N-Acetyl-D-glucosamine 6-phosphate (R05199, EC 2.7.1.193). Catalysed by sugar PTS system EIIA component: FN924_03435; N-acetylglucosamine PTS system EIICBA or EIICB component: FN924_07110.
Chitobiose => N-Acetyl-D-glucosamine. Chitobiose + H2O <=> 2 N-Acetyl-D-glucosamine (R00022, EC 3.2.1.52). Catalysed by beta-N-acetylhexosaminidase: FN924_15050.
N-Acetylmuramic acid 6-phosphate <=> N-Acetyl-D-glucosamine 6-phosphate. (R)-Lactate + N-Acetyl-D-glucosamine 6-phosphate <=> N-Acetylmuramic acid 6-phosphate + H2O (R08555, EC 4.2.1.126). Catalysed by N-acetylmuramic acid 6-phosphate etherase: murQ (FN924_15060), murQ (FN924_07100).
N-Acetylmuramate => N-Acetylmuramic acid 6-phosphate. N-Acetylmuramate + Protein N(pi)-phospho-L-histidine <=> N-Acetylmuramic acid 6-phosphate + Protein histidine (R08559, EC 2.7.1.192). Catalysed by sugar PTS system EIIA component: FN924_03435.
alpha-D-Glucose 6-phosphate <=> beta-D-Fructose 6-phosphate (R02740, EC 5.3.1.9). Catalysed by glucose-6-phosphate isomerase: FN924_12605.
alpha-D-Glucose 6-phosphate <=> D-Fructose 6-phosphate (R13199, EC 5.3.1.9). Catalysed by glucose-6-phosphate isomerase: FN924_12605.
UDP-glucose => UDP-6-sulfoquinovose. UDP-glucose + Sulfite <=> UDP-6-sulfoquinovose + H2O (R05775, EC 3.13.1.1). Catalysed by UDP-sulfoquinovose synthase: FN924_09465.
1,4-beta-D-Xylan => D-Xylose. D-Xylose + 1,4-beta-D-Xylan <=> 1,4-beta-D-Xylan + H2O (R01433, EC 3.2.1.37). Catalysed by xylan 1,4-beta-xylosidase: FN924_15195, FN924_15250.
Arabinan => L-Arabinose. Arabinan + H2O <=> Arabinan + L-Arabinose (R01762, EC 3.2.1.55). Catalysed by alpha-L-arabinofuranosidase: FN924_02085, FN924_02105.
D-Fructose => D-Fructose 6-phosphate. ATP + D-Fructose <=> ADP + D-Fructose 6-phosphate (R00760, EC 2.7.1.4). Catalysed by fructokinase: FN924_17555.
D-Glucose => alpha-D-Glucose 6-phosphate. Protein N(pi)-phospho-L-histidine + D-Glucose <=> Protein histidine + alpha-D-Glucose 6-phosphate (R02738, EC 2.7.1.199). Catalysed by sugar PTS system EIIA component: FN924_03435; glucose PTS system EIICBA or EIICB component: FN924_00385.

[Other genes on the map]
FN924_16315: nucleotide sugar dehydrogenase [K02472; EC 1.1.1.336]
FN924_03245: UDP-N-acetylglucosamine 2-epimerase (non-hydrolyzing) [K13019; EC 5.1.3.23]

[Modules complete in this genome]
UDP-Glc biosynthesis, Glc => UDP-Glc (M00549)
UDP-Gal biosynthesis, Gal => UDP-Gal (M00554)
UDP-GlcNAc biosynthesis, prokaryotes, Fru-6P => UDP-GlcNAc (M00909)
UDP-MurNAc biosynthesis, Fru-6P => UDP-MurNAc (M00995)
UDP-GlcA/GalA biosynthesis, UDP-Glc => UDP-GlcA => UDP-GalA (M00999)
